A KEGG organism pathway
Organism: Ipomoea triloba (trilobed morning glory) (Eukaryotes > Plants > Eudicots > Morning-glory family)
The steps and any description are KEGG's general ones. This genome's genes are matched to them by orthology.

Genes:
* 115998910: uncharacterized protein LOC115998910 [K02945]
* 116016219: 30S ribosomal protein S1, chloroplastic-like [K02945]
* rps2 (36951128): ribosomal protein S2 [K02967]
* 116001276: uncharacterized protein LOC116001276 [K02967]
* rps3 (36951194): ribosomal protein S3 [K02982]
* rps4 (36951150): ribosomal protein S4 [K02986]
* 116001268: uncharacterized protein LOC116001268 [K02986]
* 116007539: 30S ribosomal protein S5, chloroplastic [K02988]
* 116011423: uncharacterized protein LOC116011423 [K02988]
* 116032775: 30S ribosomal protein S6 alpha, chloroplastic-like [K02990]
* 116024744: uncharacterized protein LOC116024744 [K02990]
* 116025581: uncharacterized protein LOC116025581 [K02990]
* 115999847: 30S ribosomal protein S6 alpha, chloroplastic-like [K02990]
* rps7 (36951203): ribosomal protein S7 [K02992]
* rps7 (36951238): ribosomal protein S7 [K02992]
* rps8 (36951191): ribosomal protein S8 [K02994]
* 116021790: 30S ribosomal protein S9, chloroplastic [K02996]
* 116025224: 30S ribosomal protein S9, mitochondrial [K02996]
* 116021860: cyanelle 30S ribosomal protein S10 [K02946]
* rps11 (36951188): ribosomal protein S11 [K02948]
* 116021698: probable ribosomal protein S11, mitochondrial isoform X1 [K02948]
* 116013534: probable ribosomal protein S11, mitochondrial [K02948]
* rps12 (36951243): ribosomal protein S12 [K02950]
* rps12 (36951179): ribosomal protein S12 [K02950]
* 116003058: 30S ribosomal protein S13, chloroplastic-like [K02952]
* rps14 (36951145): ribosomal protein S14 [K02954]
* rps15 (36951214): ribosomal protein S15 [K02956]
* rps15 (36951227): ribosomal protein S15 [K02956]
* 116031435: 30S ribosomal protein S16-2, chloroplastic/mitochondrial-like [K02959]
* rps16 (36951117): ribosomal protein S16 [K02959]
* 115998514: 30S ribosomal protein S16-2, chloroplastic/mitochondrial-like [K02959]
* 116018835: uncharacterized protein LOC116018835 [K02961]
* 115996276: 30S ribosomal protein S17, chloroplastic [K02961]
* rps18 (36951177): ribosomal protein S18 [K02963]
* rps19 (36951196): ribosomal protein S19 [K02965]
* 115995761: 30S ribosomal protein S20, chloroplastic isoform X1 [K02968]
* 116001640: uncharacterized protein LOC116001640 [K02970]
* 116003600: 40S ribosomal protein S2-3-like [K02981]
* 116022598: 40S ribosomal protein S2-3-like [K02981]
* 116025700: 40S ribosomal protein S2-3-like [K02981]
* 116026562: 40S ribosomal protein S2-3-like [K02981]
* 116030327: 40S ribosomal protein S3-3-like [K02985]
* 116013273: 40S ribosomal protein S3-3-like [K02985]
* 116003779: 40S ribosomal protein S3a-like [K02984]
* 116025197: 40S ribosomal protein S3a [K02984]
* 116014822: 40S ribosomal protein S3a-like [K02984]
* 116005052: 40S ribosomal protein S4-1 isoform X1 [K02987]
* 116005071: 40S ribosomal protein S4 [K02987]
* 116005072: 40S ribosomal protein S4-1-like [K02987]
* 116003657: 40S ribosomal protein S5-like [K02989]
* 116004403: 40S ribosomal protein S5 [K02989]
* 116024032: 40S ribosomal protein S5-like [K02989]
* 115998144: 40S ribosomal protein S6 [K02991]
* 115998145: 40S ribosomal protein S6 [K02991]
* 116007660: 40S ribosomal protein S7 [K02993]
* 115995720: 40S ribosomal protein S7 [K02993]
* 116023789: 40S ribosomal protein S7-like [K02993]
* 116012606: 40S ribosomal protein S7-like [K02993]
* 116005351: 40S ribosomal protein S8-2-like [K02995]
* 116007426: 40S ribosomal protein S8-like [K02995]
* 116024627: 40S ribosomal protein S8 [K02995]
* 116015648: 40S ribosomal protein S8-like [K02995]
* 116029735: 40S ribosomal protein S8 [K02995]
* 116004424: 40S ribosomal protein S9-2-like [K02997]
* 116005300: 40S ribosomal protein S9-2 [K02997]
* 116033711: 40S ribosomal protein S9-2-like [K02997]
* 116024680: 40S ribosomal protein S9-2 [K02997]
* 116015304: 40S ribosomal protein S9-2-like [K02997]
* 116003656: 40S ribosomal protein S10-1-like [K02947]
* 116024690: 40S ribosomal protein S10-1-like [K02947]
* 116000878: 40S ribosomal protein S10-1-like [K02947]
* 116018880: 40S ribosomal protein S11-like [K02949]
* 116006143: 40S ribosomal protein S11-like [K02949]
* 116021763: 40S ribosomal protein S11 [K02949]
* 116021768: 40S ribosomal protein S11 [K02949]
* 116031873: 40S ribosomal protein S12-like [K02951]
* 116010657: 40S ribosomal protein S12-like [K02951]
* 116027804: 40S ribosomal protein S12-like [K02951]
* 116019185: 40S ribosomal protein S13 [K02953]
* 115997086: 40S ribosomal protein S13-like [K02953]
* 116012057: 40S ribosomal protein S13-like [K02953]
* 115998390: 40S ribosomal protein S13-like [K02953]
* 116030160: 40S ribosomal protein S14 [K02955]
* 116006230: 40S ribosomal protein S14 [K02955]
* 116016179: 40S ribosomal protein S14 [K02955]
* 116002119: 40S ribosomal protein S15-like [K02958]
* 116016912: 40S ribosomal protein S15 [K02958]
* 116002864: 40S ribosomal protein S15-4-like [K02958]
* 116014810: 40S ribosomal protein S15 [K02958]
* 116003499: 40S ribosomal protein S15a-1 [K02957]
* 116018905: 40S ribosomal protein S15a-1 [K02957]
* 116018993: 40S ribosomal protein S15a-1 [K02957]
* 116006287: 40S ribosomal protein S15a-1 [K02957]
* 116012124: 40S ribosomal protein S15a-1-like [K02957]
* 116014931: 40S ribosomal protein S15a-5-like isoform X1 [K02957]
* 116001216: 40S ribosomal protein S15a-1-like [K02957]
* 116031684: 40S ribosomal protein S16-like [K02960]
* 116031693: 40S ribosomal protein S16-like [K02960]
* 115997104: 40S ribosomal protein S16 [K02960]
* 116028540: 40S ribosomal protein S16-like [K02960]
* 116030163: 40S ribosomal protein S17-like [K02962]
* 116019958: 40S ribosomal protein S17-4-like [K02962]
* 116006335: 40S ribosomal protein S17-like [K02962]
* 116016738: 40S ribosomal protein S18-like [K02964]
* 116015157: 40S ribosomal protein S18 [K02964]
* 116000953: 40S ribosomal protein S18-like [K02964]
* 116000963: 40S ribosomal protein S18-like [K02964]
* 116019039: 40S ribosomal protein S19-2-like [K02966]
* 115996224: 40S ribosomal protein S19-2 [K02966]
* 116013868: 40S ribosomal protein S19-3 [K02966]
* 116019047: 40S ribosomal protein S20-1 [K02969]
* 116012482: 40S ribosomal protein S20-2 [K02969]
* 115998356: 40S ribosomal protein S20-2-like [K02969]
* 116001723: 40S ribosomal protein S21-like [K02971]
* 116031427: 40S ribosomal protein S21-2 [K02971]
* 116031714: 40S ribosomal protein S21 [K02971]
* 116006357: 40S ribosomal protein S21 [K02971]
* 116017258: 40S ribosomal protein S23-like [K02973]
* 115996320: 40S ribosomal protein S23-like [K02973]
* 116025000: 40S ribosomal protein S23-like [K02973]
* 116015132: 40S ribosomal protein S23 [K02973]
* 116003731: 40S ribosomal protein S24-1 [K02974]
* 116007094: 40S ribosomal protein S24-1-like [K02974]
* 116024719: 40S ribosomal protein S24-1-like [K02974]
* 116015213: 40S ribosomal protein S24-1-like [K02974]
* 116031811: 40S ribosomal protein S25 [K02975]
* 116014971: 40S ribosomal protein S25-like [K02975]
* 116028719: 40S ribosomal protein S25-like [K02975]
* 116003756: 40S ribosomal protein S26-3-like [K02976]
* 116015009: 40S ribosomal protein S26-1-like [K02976]
* 116018751: 40S ribosomal protein S27-2-like [K02978]
* 116018752: 40S ribosomal protein S27-2 [K02978]
* 116020599: 40S ribosomal protein S27-2 [K02978]
* 116020625: 40S ribosomal protein S27-2 [K02978]
* 116002059: ubiquitin-40S ribosomal protein S27a [K02977]
* 116015069: ubiquitin-40S ribosomal protein S27a-like [K02977]
* 116016397: ubiquitin-40S ribosomal protein S27a [K02977]
* 116021567: 40S ribosomal protein SA-like [K02998]
* 116006958: 40S ribosomal protein SA-like [K02998]
* 115995800: 40S ribosomal protein SA-like isoform X1 [K02998]
* 115996521: 50S ribosomal protein L1, chloroplastic-like [K02863]
* 116030086: 50S ribosomal protein L1, chloroplastic [K02863]
* rpl2 (36951197): ribosomal protein L2 [K02886]
* 116003161: 50S ribosomal protein L3-2, mitochondrial [K02906]
* 116017630: 50S ribosomal protein L3, chloroplastic [K02906]
* 116018869: uncharacterized protein LOC116018869 [K02926]
* 116024595: 50S ribosomal protein L4, chloroplastic [K02926]
* 116015359: 50S ribosomal protein L5, chloroplastic [K02931]
* 116017443: 50S ribosomal protein L6, chloroplastic [K02933]
* 116014005: uncharacterized protein LOC116014005 isoform X1 [K02933]
* 116001128: uncharacterized protein LOC116001128 [K02933]
* 116001628: uncharacterized protein LOC116001628 isoform X1 [K02933]
* 116018918: 50S ribosomal protein L12, chloroplastic-like [K02935]
* 116019046: uncharacterized protein LOC116019046 [K02935]
* 116032560: uncharacterized protein LOC116032560 [K02935]
* 115996236: uncharacterized protein LOC115996236 [K02935]
* 115998312: uncharacterized protein LOC115998312 isoform X1 [K02935]
* 116013815: uncharacterized protein LOC116013815 [K02935]
* 116009675: uncharacterized protein LOC116009675 [K02939]
* 116015161: 50S ribosomal protein L9, chloroplastic [K02939]
* 115995572: 50S ribosomal protein L10, chloroplastic-like [K02864]
* 116031648: 50S ribosomal protein L11, chloroplastic [K02867]
* 115999764: 54S ribosomal protein L19, mitochondrial [K02867]
* 116022799: uncharacterized protein LOC116022799 isoform X1 [K02871]
* 116026744: uncharacterized protein LOC116026744 [K02871]
* 116013857: 50S ribosomal protein L13, chloroplastic [K02871]
* 116031365: 50S ribosomal protein HLP, mitochondrial-like isoform X1 [K02874]
* 116020250: 50S ribosomal protein HLP, mitochondrial-like [K02874]
* rpl14 (36951192): ribosomal protein L14 [K02874]
* 116018684: 50S ribosomal protein L15, chloroplastic [K02876]
* 116024621: uncharacterized protein LOC116024621 [K02876]
* rpl16 (36951193): ribosomal protein L16 [K02878]
* 116011980: uncharacterized protein LOC116011980 isoform X1 [K02879]
* 116026645: 50S ribosomal protein L17, chloroplastic [K02879]
* 116028381: uncharacterized protein LOC116028381 [K02879]
* 116007865: uncharacterized protein LOC116007865 [K02881]
* 116007945: uncharacterized protein LOC116007945 [K02881]
* 115995894: LOW QUALITY PROTEIN: uncharacterized protein LOC115995894 [K02881]
* 115997555: uncharacterized protein LOC115997555 [K02881]
* 116026678: 50S ribosomal protein L18, chloroplastic-like [K02881]
* 116015490: uncharacterized protein LOC116015490 [K02881]
* 116002259: 50S ribosomal protein L19-1, chloroplastic-like [K02884]
* 115997442: 50S ribosomal protein L19-1, chloroplastic-like [K02884]
* 116016638: uncharacterized protein LOC116016638 [K02887]
* 116030167: uncharacterized protein LOC116030167 [K02887]
* rpl20 (36951178): ribosomal protein L20 [K02887]
* 116019790: 50S ribosomal protein L21, chloroplastic [K02888]
* 116032625: 50S ribosomal protein L21, mitochondrial [K02888]
* rpl22 (36951195): ribosomal protein L22 [K02890]
* 116028594: uncharacterized protein LOC116028594 [K02890]
* rpl23 (36951198): ribosomal protein L23 [K02892]
* 116013768: uncharacterized protein LOC116013768 [K02892]
* 116018840: 50S ribosomal protein L24, chloroplastic [K02895]
* 116021151: uncharacterized protein LOC116021151 [K02895]
* 116001502: uncharacterized protein LOC116001502 isoform X1 [K02895]
* 116001745: uncharacterized protein LOC116001745 [K02897]
* 116019060: uncharacterized protein LOC116019060 [K02897]
* 116009761: uncharacterized protein LOC116009761 [K02897]
* 116021666: 50S ribosomal protein L27, chloroplastic [K02899]
* 116025564: uncharacterized protein LOC116025564 [K02899]
* 116027029: uncharacterized protein LOC116027029 [K02899]
* 116027401: uncharacterized protein LOC116027401 [K02899]
* 116027402: uncharacterized protein LOC116027402 [K02899]
* 116010002: 54S ribosomal protein L24, mitochondrial [K02902]
* 116015291: 50S ribosomal protein L28, chloroplastic [K02902]
* 116017215: 50S ribosomal protein L29, chloroplastic [K02904]
* 116027646: uncharacterized protein LOC116027646 [K02907]
* 116022151: 50S ribosomal protein L31, chloroplastic [K02909]
* rpl32 (36951217): ribosomal protein L32 [K02911]
* 115996613: uncharacterized protein LOC115996613 [K02911]
* rpl33 (36951176): ribosomal protein L33 [K02913]
* 116009679: uncharacterized protein LOC116009679 [K02914]
* 116029328: 50S ribosomal protein L34, chloroplastic [K02914]
* 116024788: 50S ribosomal protein L35, chloroplastic [K02916]
* rpl36 (36951189): ribosomal protein L36 [K02919]
* 116031671: 60S ribosomal protein L3-like [K02925]
* 116033703: 60S ribosomal protein L3 [K02925]
* 116027399: 60S ribosomal protein L3-like [K02925]
* 116029304: 60S ribosomal protein L3-1-like [K02925]
* 115997062: 60S ribosomal protein L4-1-like [K02930]
* 116015650: 60S ribosomal protein L4-1-like [K02930]
* 116030072: 60S ribosomal protein L4-1-like [K02930]
* 116017843: 60S ribosomal protein L5-like [K02932]
* 116005118: 60S ribosomal protein L5-like [K02932]
* 116026188: 60S ribosomal protein L5 [K02932]
* 116032799: 60S ribosomal protein L6-like [K02934]
* 116027614: 60S ribosomal protein L6-like [K02934]
* 116028880: 60S ribosomal protein L6-like [K02934]
* 116021796: 60S ribosomal protein L7-2-like [K02937]
* 115995688: 60S ribosomal protein L7-2-like [K02937]
* 115995747: 60S ribosomal protein L7-2-like [K02937]
* 115997661: 60S ribosomal protein L7-4 [K02937]
* 116015016: 60S ribosomal protein L7-2 [K02937]
* 116003604: 60S ribosomal protein L7a-1-like [K02936]
* 116003673: 60S ribosomal protein L7a-1 [K02936]
* 116006490: 60S ribosomal protein L7a-1-like [K02936]
* 116021861: 60S ribosomal protein L7a-1-like isoform X1 [K02936]
* 116023126: 60S ribosomal protein L7a-1-like [K02936]
* 116023782: 60S ribosomal protein L8 [K02938]
* 116011118: 60S ribosomal protein L8-like [K02938]
* 116028367: 60S ribosomal protein L8-like [K02938]
* 116019066: 60S ribosomal protein L9-like [K02940]
* 115997969: 60S ribosomal protein L9 [K02940]
* 116014377: 60S ribosomal protein L9-like [K02940]
* 116004950: 60S ribosomal protein L10-like [K02866]
* 116005060: 60S ribosomal protein L10 [K02866]
* 116014758: 60S ribosomal protein L10-like [K02866]
* 116030150: 60S ribosomal protein L10a-like [K02865]
* 116007698: 60S ribosomal protein L10a [K02865]
* 116012055: 60S ribosomal protein L10a-like [K02865]
* 116005015: 60S ribosomal protein L11 [K02868]
* 116009677: 60S ribosomal protein L11-like [K02868]
* 115995742: 60S ribosomal protein L11-1 isoform X1 [K02868]
* 116003670: 60S ribosomal protein L12-like [K02870]
* 116025994: 60S ribosomal protein L12-like [K02870]
* 116015282: 60S ribosomal protein L12 [K02870]
* 116011777: 60S ribosomal protein L13-1-like [K02873]
* 115998232: 60S ribosomal protein L13-1-like [K02873]
* 116026204: 60S ribosomal protein L13-1 [K02873]
* 116017792: 60S ribosomal protein L13a-2 [K02872]
* 116024492: 60S ribosomal protein L13a-2-like [K02872]
* 116016279: 60S ribosomal protein L13a-2-like [K02872]
* 116003763: 60S ribosomal protein L14-2-like [K02875]
* 116033459: 60S ribosomal protein L14-2-like [K02875]
* 116024935: 60S ribosomal protein L14-2-like isoform X1 [K02875]
* 116015287: 60S ribosomal protein L14-2 [K02875]
* 116021162: 60S ribosomal protein L15-like [K02877]
* 116013629: 60S ribosomal protein L15 [K02877]
* 116014116: 60S ribosomal protein L15-like [K02877]
* 116003738: 60S ribosomal protein L17-2-like [K02880]
* 116024620: 60S ribosomal protein L17-2-like [K02880]
* 116028552: 60S ribosomal protein L17-2 [K02880]
* 116031532: 60S ribosomal protein L18-2-like [K02883]
* 116015284: 60S ribosomal protein L18-2 [K02883]
* 116029452: 60S ribosomal protein L18-B-like [K02883]
* 116018855: 60S ribosomal protein L18a [K02882]
* 116009667: 60S ribosomal protein L18a-like [K02882]
* 116024865: 60S ribosomal protein L18a-2 [K02882]
* 115998486: 60S ribosomal protein L18a-like [K02882]
* 116017798: 60S ribosomal protein L19-3-like isoform X1 [K02885]
* 115997159: 60S ribosomal protein L19-3-like [K02885]
* 116025244: 60S ribosomal protein L19-2 isoform X1 [K02885]
* 116014723: 60S ribosomal protein L19-3-like [K02885]
* 116015151: 60S ribosomal protein L19-1-like [K02885]
* 116005608: 60S ribosomal protein L21-2-like [K02889]
* 116015298: 60S ribosomal protein L21-2-like [K02889]
* 116029982: 60S ribosomal protein L21-2 [K02889]
* 116031676: 60S ribosomal protein L22-2-like [K02891]
* 116007119: 60S ribosomal protein L22-3-like [K02891]
* 116007598: 60S ribosomal protein L22-2-like isoform X1 [K02891]
* 116016779: 60S ribosomal protein L23-like [K02894]
* 116003840: 60S ribosomal protein L23 [K02894]
* 116024366: 60S ribosomal protein L23-like [K02894]
* 116025760: 60S ribosomal protein L23-like [K02894]
* 116015121: 60S ribosomal protein L23-like [K02894]
* 116018828: 60S ribosomal protein L23A-like [K02893]
* 116011819: uncharacterized protein LOC116011819 [K02893]
* 116011852: 60S ribosomal protein L23a-like [K02893]
* 115999786: 60S ribosomal protein L23a [K02893]
* 116031039: 60S ribosomal protein L24 [K02896]
* 116007120: 60S ribosomal protein L24-like [K02896]
* 116024929: probable ribosome biogenesis protein RLP24 [K02896]
* 116014838: 60S ribosomal protein L24-like [K02896]
* 116001614: 60S ribosomal protein L24-like [K02896]
* 116019225: 60S ribosomal protein L26-1-like [K02898]
* 116020900: 60S ribosomal protein L26-1 [K02898]
* 116012281: 60S ribosomal protein L26-1-like [K02898]
* 116016652: 60S ribosomal protein L27-like [K02901]
* 116021742: 60S ribosomal protein L27-3 [K02901]
* 115997151: 60S ribosomal protein L27-3-like [K02901]
* 116015869: 60S ribosomal protein L27-like [K02901]
* 116030162: 60S ribosomal protein L27a-3-like [K02900]
* 116004487: 60S ribosomal protein L27a-3 [K02900]
* 116008528: 60S ribosomal protein L27a-3-like [K02900]
* 115995719: 60S ribosomal protein L27a-3-like [K02900]
* 116021747: 60S ribosomal protein L28-1-like [K02903]
* 116010601: 60S ribosomal protein L28-1-like [K02903]
* 115996279: 60S ribosomal protein L28-1-like [K02903]
* 116004265: 60S ribosomal protein L30 [K02908]
* 116022070: 60S ribosomal protein L30-like [K02908]
* 116024560: 60S ribosomal protein L30-like [K02908]
* 116015483: 60S ribosomal protein L30-like [K02908]
* 115996811: 60S ribosomal protein L31-like [K02910]
* 116013813: 60S ribosomal protein L31 [K02910]
* 115999997: 60S ribosomal protein L31 [K02910]
* 116015021: 60S ribosomal protein L31 [K02910]
* 116016869: 60S ribosomal protein L32-1 [K02912]
* 116003799: 60S ribosomal protein L32-1-like [K02912]
* 116024825: 60S ribosomal protein L32-1-like [K02912]
* 116015158: 60S ribosomal protein L32-1-like [K02912]
* 116019183: 60S ribosomal protein L34-like [K02915]
* 116022039: 60S ribosomal protein L34 [K02915]
* 116008331: 60S ribosomal protein L34 [K02915]
* 116024952: 60S ribosomal protein L34-like [K02915]
* 116029391: 60S ribosomal protein L34 [K02915]
* 116019176: 60S ribosomal protein L35-like [K02918]
* 116004808: 60S ribosomal protein L35-2-like [K02918]
* 116024600: 60S ribosomal protein L35-like isoform X1 [K02918]
* 115998373: 60S ribosomal protein L35 [K02918]
* 116013749: 60S ribosomal protein L35-like [K02918]
* 116017842: 60S ribosomal protein L35a-3-like [K02917]
* 116019557: 60S ribosomal protein L35a-3 [K02917]
* 116021087: 60S ribosomal protein L36-2-like [K02920]
* 115998300: 60S ribosomal protein L36-2-like [K02920]
* 116021963: 60S ribosomal protein L37-3-like [K02922]
* 116022016: 60S ribosomal protein L37-1-like [K02922]
* 116010606: 60S ribosomal protein L37-3 [K02922]
* 116001992: 60S ribosomal protein L37a [K02921]
* 115996825: 60S ribosomal protein L37a [K02921]
* 116015394: 60S ribosomal protein L37a [K02921]
* 116029369: 60S ribosomal protein L37a [K02921]
* 116031619: ubiquitin-60S ribosomal protein L40 [K02927]
* 116019566: ubiquitin-like [K02927]
* 116019849: ubiquitin-60S ribosomal protein L40 isoform X1 [K02927]
* 116026722: ubiquitin-60S ribosomal protein L40 isoform X1 [K02927]
* 115999499: ubiquitin-60S ribosomal protein L40 [K02927]
* 115999992: ubiquitin-60S ribosomal protein L40 [K02927]
* 116016706: 60S ribosomal protein L44-like [K02929]
* 116004870: 60S ribosomal protein L44-like [K02929]
* 116007122: 60S ribosomal protein L44 [K02929]
* 116020934: 60S acidic ribosomal protein P0 [K02941]
* 116011904: 60S acidic ribosomal protein P0-like [K02941]
* 116026273: 60S acidic ribosomal protein P0-like [K02941]
* 116003065: 60S acidic ribosomal protein P1-like [K02942]
* 116003067: 60S acidic ribosomal protein P1-like [K02942]
* 116012340: 60S acidic ribosomal protein P1-like [K02942]
* 116012728: 60S acidic ribosomal protein P3 [K02942]
* 116003547: 60S acidic ribosomal protein P2A-like [K02943]
* 116025642: 60S acidic ribosomal protein P2A-like [K02943]
* 116015174: 60S acidic ribosomal protein P2A-like [K02943]
* 116009107: 18S ribosomal RNA [K01979]
* 116028155: 18S ribosomal RNA [K01979]
* 116023869: 18S ribosomal RNA [K01979]
* 116033724: 28S ribosomal RNA [K01982]
* 116028112: 28S ribosomal RNA [K01982]
* 116009139: 28S ribosomal RNA [K01982]
* 116009138: 28S ribosomal RNA [K01982]
* 116028118: 28S ribosomal RNA [K01982]

This pathway is Ribosome - Ipomoea triloba (trilobed morning glory).
KEGG pathway itr03010
Class: Genetic Information Processing > Translation
